Organism: Pontibacter diazotrophicus. Proteins placed by automatic annotation (unreviewed entries).

Member: glutathione gamma-glutamate hydrolase (EC 3.4.19.13); gamma-glutamyltransferase (EC 2.3.2.2). Genes: ggt (DXT99_01050, A0A3D8LIK2)
  glutathione + H2O = L-cysteinylglycine + L-glutamate [RHEA:28807]
  an S-substituted glutathione + H2O = an S-substituted L-cysteinylglycine + L-glutamate [RHEA:59468]
  an N-terminal (5-L-glutamyl)-[peptide] + an alpha-amino acid = 5-L-glutamyl amino acid + an N-terminal L-alpha-aminoacyl-[peptide] [RHEA:23904]
Member: glutathione gamma-glutamate hydrolase (EC 3.4.19.13); gamma-glutamyltransferase (EC 2.3.2.2). Genes: ggt (DXT99_02950, A0A3D8LHM7)
  an S-substituted glutathione + H2O = an S-substituted L-cysteinylglycine + L-glutamate [RHEA:59468]
  an N-terminal (5-L-glutamyl)-[peptide] + an alpha-amino acid = 5-L-glutamyl amino acid + an N-terminal L-alpha-aminoacyl-[peptide] [RHEA:23904]
  glutathione + H2O = L-cysteinylglycine + L-glutamate [RHEA:28807]

Pathway: glutathione metabolism (sulfur metabolism) in Pontibacter diazotrophicus.
